# RNA biosynthesis > RNA polymerase II-dependent transcription > transcription co-activation > SAGA complex > HAT histone acetyltransferase module > component ADA2

Organism: Selaginella moellendorffii
Source: MapMan bin assignment (PLAZA 5.0)

Genes assigned to this bin (1):
- SMO134G0056

Identifier: 15.3.4.3.1.2
Parent bin: RNA biosynthesis > RNA polymerase II-dependent transcription > transcription co-activation > SAGA complex > HAT histone acetyltransferase module
